Amino acid metabolism > biosynthesis > glutamate family > histidine
Lonicera japonica, MapMan bin assignment (PLAZA 5.0)

Identifier: 4.1.1.2
Parent bin: Amino acid metabolism > biosynthesis > glutamate family
Child terms with annotated genes: Amino acid metabolism > biosynthesis > glutamate family > histidine > ribose-phosphate diphosphokinase (2); Amino acid metabolism > biosynthesis > glutamate family > histidine > ATP phosphoribosyl transferase (1); Amino acid metabolism > biosynthesis > glutamate family > histidine > bifunctional phosphoribosyl-ATP diphosphatase and phosphoribosyl-AMP cyclohydrolase (1); Amino acid metabolism > biosynthesis > glutamate family > histidine > phosphoribosyl-formimino-AICAR-phosphate isomerase (1); Amino acid metabolism > biosynthesis > glutamate family > histidine > imidazoleglycerol-phosphate synthase (1); Amino acid metabolism > biosynthesis > glutamate family > histidine > imidazoleglycerol-phosphate dehydratase (2); Amino acid metabolism > biosynthesis > glutamate family > histidine > histidinol-phosphate aminotransferase (1); Amino acid metabolism > biosynthesis > glutamate family > histidine > histidinol-phosphate phosphatase (2); Amino acid metabolism > biosynthesis > glutamate family > histidine > histidinol dehydrogenase (1)

Amino acid metabolism > biosynthesis > glutamate family > histidine > ribose-phosphate diphosphokinase (2):
Lj3A1057G78 Lj1A618G32

Amino acid metabolism > biosynthesis > glutamate family > histidine > ATP phosphoribosyl transferase (1):
Lj9C300T15

Amino acid metabolism > biosynthesis > glutamate family > histidine > bifunctional phosphoribosyl-ATP diphosphatase and phosphoribosyl-AMP cyclohydrolase (1):
Lj1A1083G27

Amino acid metabolism > biosynthesis > glutamate family > histidine > phosphoribosyl-formimino-AICAR-phosphate isomerase (1):
- Lj2A137G26

Amino acid metabolism > biosynthesis > glutamate family > histidine > imidazoleglycerol-phosphate synthase (1):
Lj1A876G36

Amino acid metabolism > biosynthesis > glutamate family > histidine > imidazoleglycerol-phosphate dehydratase (2):
- Lj3A735T49
- Lj6A608T71

Amino acid metabolism > biosynthesis > glutamate family > histidine > histidinol-phosphate aminotransferase (1):
- Lj3A851T66

Amino acid metabolism > biosynthesis > glutamate family > histidine > histidinol-phosphate phosphatase (2):
Lj5A193T104, Lj9A377G93

Amino acid metabolism > biosynthesis > glutamate family > histidine > histidinol dehydrogenase (1):
- Lj7A233T12
